DNA replication in Marinobacterium aestuarii

Class: Genetic information processing. Proteins placed by automatic annotation (unreviewed entries).

Member: ribonucleoside-diphosphate reductase (EC 1.17.4.1). Genes: A8C75_06330 (A0A1A9EW57)
  a 2'-deoxyribonucleoside 5'-diphosphate + [thioredoxin]-disulfide + H2O = a ribonucleoside 5'-diphosphate + [thioredoxin]-dithiol [RHEA:23252]
Other members. Genes: A8C75_06335 (A0A1A9EWB7)
